DUMP biosynthesis in Actinomyces graevenitzii C83

Class: Pyrimidine metabolism. Proteins placed by automatic annotation (unreviewed entries).

Sub-pathway: dUMP from dCTP
Step 1 of 1: dCTP deaminase (dUMP-forming) (EC 3.5.4.30). Genes: dcd (HMPREF0045_01136, G9PFY3)
  dCTP + 2 H2O = dUMP + NH4(+) + diphosphate [RHEA:19205]
